Protein modification > phosphorylation > TKL protein kinase superfamily > LRR-XIII protein kinase families > protein kinase (LRR-XIIIa)
Saccharum spontaneum, MapMan bin assignment (PLAZA 5.0)

Identifier: 18.4.1.13.1
Parent bin: Protein modification > phosphorylation > TKL protein kinase superfamily > LRR-XIII protein kinase families

Genes assigned to this bin (2):
- Sspon.03G0025340-2D
- Sspon.03G0025340-1A
